UMP biosynthesis via de novo pathway in Haloferax marinum

Class: Pyrimidine metabolism. Proteins placed by automatic annotation (unreviewed entries).

Sub-pathway: (S)-dihydroorotate from bicarbonate
Step 1 of 3: carbamoyl-phosphate synthase (glutamine-hydrolyzing) (EC 6.3.5.5); glutaminase (EC 3.5.1.2). Genes: carA (GJR99_13780, A0A6A8G9Q2)
  hydrogencarbonate + L-glutamine + 2 ATP + H2O = carbamoyl phosphate + L-glutamate + 2 ADP + phosphate + 2 H(+) [RHEA:18633]
  L-glutamine + H2O = L-glutamate + NH4(+) [RHEA:15889]
Step 1 of 3: carbamoyl-phosphate synthase (glutamine-hydrolyzing) (EC 6.3.5.5); carbamoyl-phosphate synthase (ammonia) (EC 6.3.4.16). Genes: carB (GJR99_12935, A0A6A8G8S2)
  hydrogencarbonate + L-glutamine + 2 ATP + H2O = carbamoyl phosphate + L-glutamate + 2 ADP + phosphate + 2 H(+) [RHEA:18633]
  hydrogencarbonate + NH4(+) + 2 ATP = carbamoyl phosphate + 2 ADP + phosphate + 2 H(+) [RHEA:18029]
Step 2 of 3: aspartate carbamoyltransferase (EC 2.1.3.2). Genes: pyrB (GJR99_01855, A0A6A8G5B8)
  carbamoyl phosphate + L-aspartate = N-carbamoyl-L-aspartate + phosphate + H(+) [RHEA:20013]
Step 3 of 3: dihydroorotase (EC 3.5.2.3). Genes: pyrC (GJR99_10385, A0A6A8GA51)
  (S)-dihydroorotate + H2O = N-carbamoyl-L-aspartate + H(+) [RHEA:24296]

Sub-pathway: orotate from (S)-dihydroorotate (quinone route)
Step 1 of 1: dihydroorotate dehydrogenase (quinone) (EC 1.3.5.2). Genes: pyrD (GJR99_09720, A0A6A8G8F9)
  (S)-dihydroorotate + a quinone = orotate + a quinol [RHEA:30187]

Sub-pathway: UMP from orotate
Step 1 of 2: orotate phosphoribosyltransferase (EC 2.4.2.10). Genes: pyrE (GJR99_07700, A0A6A8G5L4)
  orotidine 5'-phosphate + diphosphate = orotate + 5-phospho-alpha-D-ribose 1-diphosphate [RHEA:10380]
Step 2 of 2: orotidine-5'-phosphate decarboxylase (EC 4.1.1.23). Genes: pyrF (GJR99_14200, A0A6A8G9Z1)
  orotidine 5'-phosphate + H(+) = UMP + CO2 [RHEA:11596]
